Glyoxylate and dicarboxylate metabolism in Planococcus maritimus Y42
Subsystem of EMBL GEMs Planococcus maritimus Y42, a genome-scale metabolic model of Planococcus maritimus Y42. It holds 4 reactions and 6 genes.
The model file names no subsystems; reactions are grouped by the subsystem or pathway that their identifiers have in BiGG, VMH, KEGG or MetaCyc, so a group may be only a fragment of its pathway.

1. Glycolate oxidase (GLYCTO1), EC 1.1.3.15
   Glycolate + O2 → Glyoxylate + Hydrogen peroxide  (cytosol)
   Genes: WP_077590601.1

2. Glyoxylate oxidase (GLXO1)
   Glyoxylate + H2O + Nicotinamide adenine dinucleotide → 2 H+ + Nicotinamide adenine dinucleotide - reduced + Oxalate  (cytosol)
   Genes: WP_077587992.1 or WP_077588632.1 or WP_077590368.1

3. Serine-glyoxilate aminotransferase (SPT_syn), EC 2.6.1.45
   Glyoxylate + L-Serine ⇌ Glycine + Hydroxypyruvate  (cytosol)
   Genes: WP_077589479.1

4. Glycine oxidase (GLYO1), EC 1.4.3.19, 1.4.3.3
   Glycine + H2O + O2 → Glyoxylate + Hydrogen peroxide + Ammonium  (cytosol)
   Genes: WP_077587996.1

Genes: WP_077587992.1, WP_077588632.1, WP_077590368.1, WP_077590601.1, WP_077587996.1, WP_077589479.1